Organism: Selaginella moellendorffii
Source: MapMan bin assignment (PLAZA 5.0)

Genes assigned to this bin (1):
- SMO367G0445

MapMan bin: Protein modification > lipidation > Cys-linked S-acylation > protein S-acyltransferase
Identifier: 18.3.3.1
Parent bin: Protein modification > lipidation > Cys-linked S-acylation
